Menaquinone biosynthesis in Saliniradius amylolyticus HMF8227

Genome GCF_003143555.1 (Gammaproteobacteria); 5 of 12 orthologous groups present.

- MenH, 2-succinyl-6-hydroxy-2,4-cyclohexadiene-1-carboxylate synthase (COG0596; EC 4.2.99.20): HMF8227_RS00440 (WP_109338297.1, 260 aa), HMF8227_RS00940 (WP_109338393.1, 268 aa), HMF8227_RS04360 (WP_162558493.1, 267 aa), HMF8227_RS08245 (WP_109339731.1, 253 aa), HMF8227_RS09085 (WP_109339884.1, 284 aa), HMF8227_RS12645 (WP_162558603.1, 483 aa)
- MenE/FadK, O-succinylbenzoic acid-CoA ligase (COG0318; EC 6.2.1.26): HMF8227_RS03440 (WP_109338851.1, 510 aa), HMF8227_RS09080 (WP_109341059.1, 550 aa)
- FadM, 1,4-dihydroxy-2-naphthoyl-CoA hydrolase (COG0824; EC 3.1.2.28): HMF8227_RS01310 (WP_109338463.1, 131 aa), HMF8227_RS09235 (WP_109339909.1, 137 aa)
- Add, 6-amino-6-deoxyfutalosine deaminase (COG1816; EC 3.5.4.40): HMF8227_RS06300 (WP_109339363.1, 331 aa)
- MtnN, Futalosine hydrolase (COG0775; EC 3.2.2.26): HMF8227_RS12580 (WP_109340507.1, 233 aa)
Not found in this genome: MenF (COG1169), MenD (COG1165), MenC (COG1441), MenB (COG0447), MenA (COG1575), MqnA (COG1427), MqnD (COG2107)
